A KEGG organism pathway
Organism: Alexandromys fortis (reed vole) (Eukaryotes > Animals > Mammals > Rodents)
The steps and any description are KEGG's general ones. This genome's genes are matched to them by orthology.

Interactions and regulation (reference wiring, genes placed by orthology)
Pex1 is linked to Pex6 (relation type not given).
Pex6 is linked to Pex26 (relation type not given).
Pex7 is linked to Pex5l/Pex5 (relation type not given).
Pex5l/Pex5 is linked to Pex14 (relation type not given).
Pex13 is linked to Pex14 (relation type not given).

Genes
Idh2 (126508606): isocitrate dehydrogenase [NADP], mitochondrial [K00031; EC 1.1.1.42]
Idh1 (126508804): isocitrate dehydrogenase [NADP] cytoplasmic [K00031; EC 1.1.1.42]
Xdh (126514218): xanthine dehydrogenase/oxidase [K00106; EC 1.17.1.4, 1.17.3.2]
Acox1 (126500548): peroxisomal acyl-coenzyme A oxidase 1 isoform X1 [K00232; EC 1.3.3.6]
Acox3 (126500818): peroxisomal acyl-coenzyme A oxidase 3 [K00232; EC 1.3.3.6]
Ddo (126499075): D-aspartate oxidase isoform X1 [K00272; EC 1.4.3.1]
Dao (126488004): D-amino-acid oxidase [K00273; EC 1.4.3.3]
Pipox (126492322): peroxisomal sarcosine oxidase isoform X1 [K00306; EC 1.5.3.1, 1.5.3.7]
Paox (126498369): peroxisomal N(1)-acetyl-spermine/spermidine oxidase isoform X1 [K00308; EC 1.5.3.13]
Phyh (126506710): phytanoyl-CoA dioxygenase, peroxisomal [K00477; EC 1.14.11.18]
Crat (126509310): carnitine O-acetyltransferase isoform X1 [K00624; EC 2.3.1.7]
Gnpat (126504610): dihydroxyacetone phosphate acyltransferase isoform X1 [K00649; EC 2.3.1.42]
126509815: acyl-coenzyme A amino acid N-acyltransferase 2-like [K00659; EC 2.3.1.65, 3.1.2.27, 3.1.2.2]
126509848: bile acid-CoA:amino acid N-acyltransferase [K00659; EC 2.3.1.65, 3.1.2.27, 3.1.2.2]
Agps (126487084): alkyldihydroxyacetonephosphate synthase, peroxisomal isoform X1 [K00803; EC 2.5.1.26]
Agxt (126490793): alanine--glyoxylate aminotransferase [K00830; EC 2.6.1.44, 2.6.1.45, 2.6.1.51]
Mvk (126487994): mevalonate kinase [K00869; EC 2.7.1.36]
Mlycd (126502842): malonyl-CoA decarboxylase, mitochondrial [K01578; EC 4.1.1.9]
Hmgcll1 (126491555): 3-hydroxymethyl-3-methylglutaryl-CoA lyase, cytoplasmic [K01640; EC 4.1.3.4]
Hmgcl (126508968): hydroxymethylglutaryl-CoA lyase, mitochondrial [K01640; EC 4.1.3.4]
Amacr (126499723): alpha-methylacyl-CoA racemase [K01796; EC 5.1.99.4]
Acsl4 (126489638): long-chain-fatty-acid--CoA ligase 4 isoform X1 [K01897; EC 6.2.1.3]
Acsl1 (126504744): long-chain-fatty-acid--CoA ligase 1 [K01897; EC 6.2.1.3]
Acsl5 (126505026): long-chain-fatty-acid--CoA ligase 5 [K01897; EC 6.2.1.3]
Acsl6 (126510933): long-chain-fatty-acid--CoA ligase 6 [K01897; EC 6.2.1.3]
Acsl3 (126512958): fatty acid CoA ligase Acsl3 [K01897; EC 6.2.1.3]
Nudt13 (126491375): NAD(P)H pyrophosphatase NUDT13, mitochondrial isoform X1 [K03426; EC 3.6.1.22]
Nudt12 (126508301): NAD-capped RNA hydrolase NUDT12 [K03426; EC 3.6.1.22]
Cat (126504612): catalase [K03781; EC 1.11.1.6]
Sod2 (126497614): superoxide dismutase [Mn], mitochondrial [K04564; EC 1.15.1.1]
Sod1 (126515286): superoxide dismutase [Cu-Zn] [K04565; EC 1.15.1.1]
Abcd1 (126490225): ATP-binding cassette sub-family D member 1 [K05675; EC 7.6.2.4]
Abcd2 (126493804): ATP-binding cassette sub-family D member 2 [K05676; EC 7.6.2.4]
Abcd3 (126497700): ATP-binding cassette sub-family D member 3 [K05677; EC 7.6.2.4]
Abcd4 (126515128): lysosomal cobalamin transporter ABCD4 isoform X1 [K05678; EC 7.6.2.8]
Crot (126500097): peroxisomal carnitine O-octanoyltransferase isoform X1 [K05940; EC 2.3.1.137]
Pex2 (126515428): peroxisome biogenesis factor 2 [K06664; EC 2.3.2.27, 2.3.2.36]
126501080: 3-ketoacyl-CoA thiolase B, peroxisomal [K07513; EC 2.3.1.16]
126501131: LOW QUALITY PROTEIN: 3-ketoacyl-CoA thiolase B, peroxisomal-like [K07513; EC 2.3.1.16]
Ehhadh (126504179): peroxisomal bifunctional enzyme [K07514; EC 4.2.1.17, 1.1.1.35, 5.3.3.8]
Pecr (126489490): peroxisomal trans-2-enoyl-CoA reductase isoform X1 [K07753; EC 1.3.1.38]
Ephx2 (126507630): bifunctional epoxide hydrolase 2 [K08726; EC 3.3.2.10, 3.1.3.76]
Slc27a2 (126494232): long-chain fatty acid transport protein 2 [K08746; EC 6.2.1.-, 6.2.1.3]
Scp2 (126497985): sterol carrier protein 2 isoform X1 [K08764; EC 2.3.1.176]
Acox2 (126513015): peroxisomal acyl-coenzyme A oxidase 2 isoform X1 [K10214; EC 1.17.99.3]
126490879: dehydrogenase/reductase SDR family member 4 [K11147; EC 1.1.-.-]
Prdx5 (126498305): peroxiredoxin-5, mitochondrial [K11187; EC 1.11.1.24]
126507505: peroxiredoxin-5, mitochondrial-like [K11187; EC 1.11.1.24]
Hao1 (126496672): 2-Hydroxyacid oxidase 1 isoform X1 [K11517; EC 1.1.3.15]
Hao2 (126510849): 2-Hydroxyacid oxidase 2 [K11517; EC 1.1.3.15]
Acot8 (126506885): acyl-coenzyme A thioesterase 8 isoform X1 [K11992; EC 3.1.2.27]
Hacl1 (126499145): 2-hydroxyacyl-CoA lyase 1 [K12261; EC 4.1.2.63]
126505968: peroxisomal multifunctional enzyme type 2 [K12405; EC 1.1.1.-, 4.2.1.107, 4.2.1.119]
Ech1 (126486684): delta(3,5)-Delta(2,4)-dienoyl-CoA isomerase, mitochondrial [K12663; EC 5.3.3.21]
Decr2 (126496936): peroxisomal 2,4-dienoyl-CoA reductase [(3E)-enoyl-CoA-producing] [K13237; EC 1.3.1.124]
Eci2 (126501595): enoyl-CoA delta isomerase 2 isoform X1 [K13239; EC 5.3.3.8]
Nos2 (126492340): nitric oxide synthase, inducible isoform X1 [K13241; EC 1.14.13.39]
Pmvk (126486511): phosphomevalonate kinase isoform X1 [K13273; EC 2.7.4.2]
Prdx1 (126494144): peroxiredoxin-1 [K13279; EC 1.11.1.24]
126513797: peroxiredoxin-1-like [K13279; EC 1.11.1.24]
Gstk1 (126515101): glutathione S-transferase kappa 1 [K13299; EC 2.5.1.18]
Pex16 (126489777): peroxin-16 [K13335]
Pex3 (126488627): peroxisomal biogenesis factor 3 [K13336]
Pex19 (126502131): peroxin-19 [K13337]
Pex1 (126493142): peroxisome biogenesis factor 1 isoform X1 [K13338; EC 3.6.4.-]
Pex6 (126488895): peroxisome biogenesis factor 6 [K13339; EC 3.6.4.-]
Pex26 (126514874): peroxin-26 [K13340]
Pex7 (126511932): peroxin-7 [K13341]
Pex5l (126499246): PEX5-related protein isoform X1 [K13342]
Pex5 (126514830): peroxisomal biogenesis factor 5 isoform X1 [K13342]
Pex14 (126508144): peroxisomal membrane protein PEX14 isoform X1 [K13343]
Pex13 (126500708): peroxin-13 [K13344]
Pex12 (126494820): peroxin-12 [K13345]
Pex10 (126508163): peroxisome biogenesis factor 10 isoform X1 [K13346; EC 2.3.2.27]
Pxmp2 (126511668): peroxisomal membrane protein 2 [K13347]
Mpv17l (126490698): Mpv17-like protein [K13349]
Pxmp4 (126506896): peroxisomal membrane protein 4 [K13350]
Pex11a (126508698): peroxin-11A [K13351]
Pex11b (126490090): peroxin-11B [K13352]
Pex11g (126491607): peroxin-11C [K13353]
Slc25a17 (126492106): peroxisomal membrane protein PMP34 [K13354]
Nudt19 (126489914): acyl-coenzyme A diphosphatase NUDT19 [K13355; EC 3.6.1.77]
126487579: LOW QUALITY PROTEIN: fatty acyl-CoA reductase 1-like [K13356; EC 1.2.1.84]
Far2 (126491084): fatty acyl-CoA reductase 2 isoform X1 [K13356; EC 1.2.1.84]
126502375: fatty acyl-CoA reductase 1 [K13356; EC 1.2.1.84]
126504658: fatty acyl-CoA reductase 1-like [K13356; EC 1.2.1.84]
Nudt7 (126502667): peroxisomal coenzyme A diphosphatase NUDT7 isoform X1 [K17879; EC 3.6.1.77]

Name of this pathway: Peroxisome - Alexandromys fortis (reed vole)
KEGG pathway mfot04146
Class: Cellular Processes > Transport and catabolism

Peroxisomes are essential organelles that play a key role in redox signalling and lipid homeostasis. They contribute to many crucial metabolic processes such as fatty acid oxidation, biosynthesis of ether lipids and free radical detoxification. The biogenesis of peroxisomes starts with the early peroxins PEX3, PEX16 and PEX19 and proceeds via several steps. The import of membrane proteins into peroxisomes needs PEX19 for recognition, targeting and insertion via docking at PEX3. Matrix proteins in the cytosol are recognized by peroxisomal targeting signals (PTS) and transported to the docking complex at the peroxisomal membrane. Peroxisomes' deficiencies lead to severe and often fatal inherited peroxisomal disorders (PD). PDs are usually classified in two groups. The first group is disorders of peroxisome biogenesis which include Zellweger syndrome, and the second group is single peroxisomal enzyme deficiencies.
